Cofactor biosyntheses

Organism: Vigna unguiculata
Source: Plant Reactome R-VUN-2867929

Inferred computationally, by protein orthology, from the curated rice pathway; names of forms and residue numbers follow that pathway's proteins.

Part of: Metabolism and regulation
Child pathways:
- Ascorbate biosynthesis
- Biotin biosynthesis II
- Chlorophyll a biosynthesis I
- Chlorophyll a biosynthesis II
- Chlorophyll cycle
- Flavin biosynthesis
- Folate polyglutamylation I
- Folate polyglutamylation II
- Gamma-glutamyl cycle
- Glutathione biosynthesis
- Glutathione redox reactions I
- Glutathione redox reactions II
- Methylerythritol phosphate pathway
- NAD biosynthesis I (from aspartate)
- Pantothenate and coenzyme A biosynthesis III
- Pantothenate biosynthesis I
- Pantothenate biosynthesis II
- Pantothenate biosynthesis III
- Phylloquinone biosynthesis
- Pyridoxal 5'-phosphate biosynthesis
- Pyridoxal 5'-phosphate salvage pathway
- Pyridoxamine anabolism
- Tetrahydrofolate biosynthesis I
- Tetrahydrofolate biosynthesis II
- Tetrapyrrole biosynthesis I
- Thiamine biosynthesis
- Vitamin E biosynthesis

Participating genes (sub-pathways included) (104): PUR3, Vigun01g131500.v1.2, Vigun01g181800.v1.2, Vigun01g217300.v1.2, Vigun01g221400.v1.2, Vigun02g024600.v1.2, Vigun02g047000.v1.2, Vigun02g099400.v1.2, Vigun02g148400.v1.2, Vigun02g153900.v1.2, Vigun02g178500.v1.2, Vigun02g184700.v1.2, Vigun03g010600.v1.2, Vigun03g033200.v1.2, Vigun03g043900.v1.2, Vigun03g045400.v1.2, Vigun03g045500.v1.2, Vigun03g079000.v1.2, Vigun03g115100.v1.2, Vigun03g121900.v1.2, Vigun03g127900.v1.2, Vigun03g128700.v1.2, Vigun03g151900.v1.2, Vigun03g161900.v1.2, Vigun03g212600.v1.2, Vigun03g235600.v1.2, Vigun03g283500.v1.2, Vigun03g314000.v1.2, Vigun03g319100.v1.2, Vigun03g324100.v1.2, Vigun03g324500.v1.2, Vigun03g333100.v1.2, Vigun03g336500.v1.2, Vigun03g380700.v1.2, Vigun03g427500.v1.2, Vigun03g434600.v1.2, Vigun03g441000.v1.2, Vigun04g104400.v1.2, Vigun04g115300.v1.2, Vigun04g167000.v1.2, Vigun04g177400.v1.2, Vigun04g188500.v1.2, Vigun05g006800.v1.2, Vigun05g045100.v1.2, Vigun05g070500.v1.2, Vigun05g090100.v1.2, Vigun05g097700.v1.2, Vigun05g098600.v1.2, Vigun05g182500.v1.2, Vigun05g182600.v1.2, Vigun05g249100.v1.2, Vigun05g255100.v1.2, Vigun06g023500.v1.2, Vigun06g104900.v1.2, Vigun06g105000.v1.2, Vigun06g112600.v1.2, Vigun06g116300.v1.2, Vigun06g154200.v1.2, Vigun06g173200.v1.2, Vigun06g221300.v1.2, Vigun06g234100.v1.2, Vigun07g002800.v1.2, Vigun07g038400.v1.2, Vigun07g060600.v1.2, Vigun07g104600.v1.2, Vigun07g106100.v1.2, Vigun07g112700.v1.2, Vigun07g130800.v1.2, Vigun07g155100.v1.2, Vigun07g158200.v1.2, Vigun07g168700.v1.2, Vigun07g262300.v1.2, Vigun07g282300.v1.2, Vigun07g291300.v1.2, Vigun08g026700.v1.2, Vigun08g044100.v1.2, Vigun08g107100.v1.2, Vigun08g127600.v1.2, Vigun08g151700.v1.2, Vigun08g152300.v1.2, Vigun08g186300.v1.2, Vigun08g191200.v1.2, Vigun08g191300.v1.2, Vigun09g086600.v1.2, Vigun09g139300.v1.2, Vigun09g163800.v1.2, Vigun09g183000.v1.2, Vigun09g184100.v1.2, Vigun09g206500.v1.2, Vigun09g240300.v1.2, Vigun09g245400.v1.2, Vigun09g266900.v1.2, Vigun09g276500.v1.2, Vigun10g094800.v1.2, Vigun10g128300.v1.2, Vigun10g138400.v1.2, Vigun10g147600.v1.2, Vigun11g037600.v1.2, Vigun11g172300.v1.2, Vigun11g177600.v1.2, Vigun11g199800.v1.2, Vigun11g201700.v1.2, Vigun11g208200.v1.2, Vigun11g208400.v1.2